Organism: Zea mays
Source: PlantRegMap (part 2 of 4)
Method: promoter scan with the factor's binding motif, no further support

Genes with the motif in their promoter, continued:
GRMZM2G046458 GRMZM2G046472 GRMZM2G046528 GRMZM2G046537 GRMZM2G046558 GRMZM2G046583 GRMZM2G046590 GRMZM2G046601 GRMZM2G046658 GRMZM2G046669 GRMZM2G046782 GRMZM2G046804 GRMZM2G046848 GRMZM2G046861 GRMZM2G046916 GRMZM2G046968 GRMZM2G047093 GRMZM2G047131 GRMZM2G047164 GRMZM2G047187 GRMZM2G047208 GRMZM2G047274 GRMZM2G047308 GRMZM2G047384 GRMZM2G047412
GRMZM2G047422 GRMZM2G047448 GRMZM2G047577 GRMZM2G047677 GRMZM2G047713 GRMZM2G047774 GRMZM2G047788 GRMZM2G047905 GRMZM2G047918 GRMZM2G047949 GRMZM2G047969 GRMZM2G047971 GRMZM2G048008 GRMZM2G048010 GRMZM2G048012 GRMZM2G048022 GRMZM2G048033 GRMZM2G048067 GRMZM2G048129 GRMZM2G048140 GRMZM2G048165 GRMZM2G048210 GRMZM2G048277 GRMZM2G048297 GRMZM2G048335
GRMZM2G048430 GRMZM2G048470 GRMZM2G048475 GRMZM2G048482 GRMZM2G048553 GRMZM2G048611 GRMZM2G048703 GRMZM2G048733 GRMZM2G048763 GRMZM2G048826 GRMZM2G048846 GRMZM2G048854 GRMZM2G049013 GRMZM2G049031 GRMZM2G049055 GRMZM2G049070 GRMZM2G049109 GRMZM2G049151 GRMZM2G049159 GRMZM2G049201 GRMZM2G049269 GRMZM2G049329 GRMZM2G049351 GRMZM2G049364 GRMZM2G049547
GRMZM2G049549 GRMZM2G049691 GRMZM2G049758 GRMZM2G049781 GRMZM2G049866 GRMZM2G049877 GRMZM2G049882 GRMZM2G049906 GRMZM2G049921 GRMZM2G049950 GRMZM2G050089 GRMZM2G050137 GRMZM2G050309 GRMZM2G050325 GRMZM2G050329 GRMZM2G050384 GRMZM2G050407 GRMZM2G050550 GRMZM2G050553 GRMZM2G050561 GRMZM2G050590 GRMZM2G050687 GRMZM2G050697 GRMZM2G050714 GRMZM2G050734
GRMZM2G050774 GRMZM2G050842 GRMZM2G050861 GRMZM2G050882 GRMZM2G050912 GRMZM2G050933 GRMZM2G050939 GRMZM2G050959 GRMZM2G050971 GRMZM2G050982 GRMZM2G050997 GRMZM2G051002 GRMZM2G051004 GRMZM2G051045 GRMZM2G051050 GRMZM2G051101 GRMZM2G051138 GRMZM2G051208 GRMZM2G051219 GRMZM2G051256 GRMZM2G051270 GRMZM2G051545 GRMZM2G051571 GRMZM2G051619 GRMZM2G051637
GRMZM2G051689 GRMZM2G051752 GRMZM2G051753 GRMZM2G051756 GRMZM2G051764 GRMZM2G051792 GRMZM2G051866 GRMZM2G051932 GRMZM2G051955 GRMZM2G051974 GRMZM2G051995 GRMZM2G052255 GRMZM2G052279 GRMZM2G052323 GRMZM2G052357 GRMZM2G052402 GRMZM2G052416 GRMZM2G052434 GRMZM2G052435 GRMZM2G052467 GRMZM2G052479 GRMZM2G052507 GRMZM2G052546 GRMZM2G052581 GRMZM2G052586
GRMZM2G052606 GRMZM2G052650 GRMZM2G052666 GRMZM2G052685 GRMZM2G052696 GRMZM2G052720 GRMZM2G052821 GRMZM2G052884 GRMZM2G052902 GRMZM2G052935 GRMZM2G052985 GRMZM2G053004 GRMZM2G053019 GRMZM2G053027 GRMZM2G053047 GRMZM2G053066 GRMZM2G053071 GRMZM2G053117 GRMZM2G053231 GRMZM2G053239 GRMZM2G053303 GRMZM2G053338 GRMZM2G053378 GRMZM2G053396 GRMZM2G053500
GRMZM2G053507 GRMZM2G053711 GRMZM2G053720 GRMZM2G053781 GRMZM2G053890 GRMZM2G053921 GRMZM2G053934 GRMZM2G054013 GRMZM2G054050 GRMZM2G054136 GRMZM2G054152 GRMZM2G054221 GRMZM2G054225 GRMZM2G054267 GRMZM2G054277 GRMZM2G054309 GRMZM2G054341 GRMZM2G054361 GRMZM2G054410 GRMZM2G054418 GRMZM2G054603 GRMZM2G054632 GRMZM2G054655 GRMZM2G054678 GRMZM2G054689
GRMZM2G054795 GRMZM2G054803 GRMZM2G054900 GRMZM2G054912 GRMZM2G054946 GRMZM2G054969 GRMZM2G054998 GRMZM2G055025 GRMZM2G055070 GRMZM2G055101 GRMZM2G055141 GRMZM2G055150 GRMZM2G055158 GRMZM2G055413 GRMZM2G055450 GRMZM2G055467 GRMZM2G055549 GRMZM2G055578 GRMZM2G055643 GRMZM2G055678 GRMZM2G055698 GRMZM2G055704 GRMZM2G055724 GRMZM2G055768 GRMZM2G055795
GRMZM2G055968 GRMZM2G055992 GRMZM2G056022 GRMZM2G056068 GRMZM2G056081 GRMZM2G056088 GRMZM2G056093 GRMZM2G056103 GRMZM2G056151 GRMZM2G056166 GRMZM2G056221 GRMZM2G056252 GRMZM2G056285 GRMZM2G056306 GRMZM2G056350 GRMZM2G056407 GRMZM2G056424 GRMZM2G056442 GRMZM2G056467 GRMZM2G056469 GRMZM2G056495 GRMZM2G056505 GRMZM2G056513 GRMZM2G056524 GRMZM2G056573
GRMZM2G056627 GRMZM2G056773 GRMZM2G056828 GRMZM2G056870 GRMZM2G056899 GRMZM2G056977 GRMZM2G056988 GRMZM2G057057 GRMZM2G057369 GRMZM2G057380 GRMZM2G057436 GRMZM2G057441 GRMZM2G057450 GRMZM2G057451 GRMZM2G057459 GRMZM2G057483 GRMZM2G057491 GRMZM2G057509 GRMZM2G057576 GRMZM2G057637 GRMZM2G057642 GRMZM2G057717 GRMZM2G057733 GRMZM2G057910 GRMZM2G057935
GRMZM2G058024 GRMZM2G058026 GRMZM2G058032 GRMZM2G058037 GRMZM2G058070 GRMZM2G058095 GRMZM2G058149 GRMZM2G058197 GRMZM2G058289 GRMZM2G058336 GRMZM2G058364 GRMZM2G058366 GRMZM2G058470 GRMZM2G058472 GRMZM2G058481 GRMZM2G058491 GRMZM2G058528 GRMZM2G058568 GRMZM2G058612 GRMZM2G058690 GRMZM2G058862 GRMZM2G058868 GRMZM2G058930 GRMZM2G058948 GRMZM2G058970
GRMZM2G059012 GRMZM2G059064 GRMZM2G059083 GRMZM2G059114 GRMZM2G059117 GRMZM2G059121 GRMZM2G059134 GRMZM2G059138 GRMZM2G059167 GRMZM2G059266 GRMZM2G059299 GRMZM2G059358 GRMZM2G059365 GRMZM2G059381 GRMZM2G059496 GRMZM2G059502 GRMZM2G059549 GRMZM2G059556 GRMZM2G059582 GRMZM2G059618 GRMZM2G059671 GRMZM2G059678 GRMZM2G059711 GRMZM2G059799 GRMZM2G059821
GRMZM2G059825 GRMZM2G059851 GRMZM2G059860 GRMZM2G059865 GRMZM2G059877 GRMZM2G059887 GRMZM2G060000 GRMZM2G060023 GRMZM2G060045 GRMZM2G060057 GRMZM2G060073 GRMZM2G060106 GRMZM2G060156 GRMZM2G060161 GRMZM2G060167 GRMZM2G060194 GRMZM2G060210 GRMZM2G060249 GRMZM2G060284 GRMZM2G060296 GRMZM2G060327 GRMZM2G060344 GRMZM2G060536 GRMZM2G060544 GRMZM2G060554
GRMZM2G060583 GRMZM2G060690 GRMZM2G060714 GRMZM2G060720 GRMZM2G060723 GRMZM2G060762 GRMZM2G060798 GRMZM2G060811 GRMZM2G060822 GRMZM2G060866 GRMZM2G060919 GRMZM2G060943 GRMZM2G060947 GRMZM2G060986 GRMZM2G060993 GRMZM2G061078 GRMZM2G061103 GRMZM2G061118 GRMZM2G061126 GRMZM2G061186 GRMZM2G061202 GRMZM2G061277 GRMZM2G061287 GRMZM2G061303 GRMZM2G061419
GRMZM2G061446 GRMZM2G061447 GRMZM2G061485 GRMZM2G061537 GRMZM2G061591 GRMZM2G061602 GRMZM2G061626 GRMZM2G061655 GRMZM2G061749 GRMZM2G061783 GRMZM2G061812 GRMZM2G061821 GRMZM2G061830 GRMZM2G061851 GRMZM2G061890 GRMZM2G061900 GRMZM2G062019 GRMZM2G062034 GRMZM2G062076 GRMZM2G062084 GRMZM2G062160 GRMZM2G062186 GRMZM2G062230 GRMZM2G062289 GRMZM2G062318
GRMZM2G062373 GRMZM2G062416 GRMZM2G062429 GRMZM2G062471 GRMZM2G062499 GRMZM2G062504 GRMZM2G062587 GRMZM2G062591 GRMZM2G062613 GRMZM2G062641 GRMZM2G062651 GRMZM2G062683 GRMZM2G062724 GRMZM2G062752 GRMZM2G062848 GRMZM2G062885 GRMZM2G062910 GRMZM2G062911 GRMZM2G062914 GRMZM2G062944 GRMZM2G063025 GRMZM2G063151 GRMZM2G063156 GRMZM2G063163 GRMZM2G063184
GRMZM2G063188 GRMZM2G063216 GRMZM2G063262 GRMZM2G063342 GRMZM2G063394 GRMZM2G063420 GRMZM2G063426 GRMZM2G063492 GRMZM2G063511 GRMZM2G063519 GRMZM2G063522 GRMZM2G063717 GRMZM2G063761 GRMZM2G063798 GRMZM2G063806 GRMZM2G063851 GRMZM2G063875 GRMZM2G063897 GRMZM2G063909 GRMZM2G063931 GRMZM2G063988 GRMZM2G064008 GRMZM2G064015 GRMZM2G064023 GRMZM2G064031
GRMZM2G064050 GRMZM2G064107 GRMZM2G064145 GRMZM2G064162 GRMZM2G064168 GRMZM2G064268 GRMZM2G064283 GRMZM2G064360 GRMZM2G064366 GRMZM2G064370 GRMZM2G064390 GRMZM2G064406 GRMZM2G064426 GRMZM2G064466 GRMZM2G064473 GRMZM2G064501 GRMZM2G064503 GRMZM2G064533 GRMZM2G064541 GRMZM2G064608 GRMZM2G064657 GRMZM2G064675 GRMZM2G064723 GRMZM2G064725 GRMZM2G064804
GRMZM2G064868 GRMZM2G064896 GRMZM2G064933 GRMZM2G064936 GRMZM2G064938 GRMZM2G064948 GRMZM2G064984 GRMZM2G064993 GRMZM2G065044 GRMZM2G065168 GRMZM2G065171 GRMZM2G065174 GRMZM2G065205 GRMZM2G065225 GRMZM2G065230 GRMZM2G065268 GRMZM2G065394 GRMZM2G065466 GRMZM2G065496 GRMZM2G065532 GRMZM2G065655 GRMZM2G065800 GRMZM2G065950 GRMZM2G065971 GRMZM2G066020
GRMZM2G066029 GRMZM2G066067 GRMZM2G066162 GRMZM2G066163 GRMZM2G066202 GRMZM2G066213 GRMZM2G066291 GRMZM2G066326 GRMZM2G066345 GRMZM2G066362 GRMZM2G066440 GRMZM2G066599 GRMZM2G066612 GRMZM2G066672 GRMZM2G066735 GRMZM2G066784 GRMZM2G066805 GRMZM2G066860 GRMZM2G066867 GRMZM2G066948 GRMZM2G066950 GRMZM2G067028 GRMZM2G067053 GRMZM2G067063 GRMZM2G067117
GRMZM2G067238 GRMZM2G067256 GRMZM2G067298 GRMZM2G067303 GRMZM2G067342 GRMZM2G067371 GRMZM2G067408 GRMZM2G067456 GRMZM2G067463 GRMZM2G067511 GRMZM2G067546 GRMZM2G067553 GRMZM2G067710 GRMZM2G067727 GRMZM2G067734 GRMZM2G067735 GRMZM2G067756 GRMZM2G067789 GRMZM2G067830 GRMZM2G067833 GRMZM2G067877 GRMZM2G067946 GRMZM2G067984 GRMZM2G067989 GRMZM2G068071
GRMZM2G068117 GRMZM2G068128 GRMZM2G068137 GRMZM2G068179 GRMZM2G068193 GRMZM2G068259 GRMZM2G068265 GRMZM2G068330 GRMZM2G068382 GRMZM2G068471 GRMZM2G068590 GRMZM2G068657 GRMZM2G068690 GRMZM2G068701 GRMZM2G068714 GRMZM2G068755 GRMZM2G068913 GRMZM2G068959 GRMZM2G068967 GRMZM2G069009 GRMZM2G069018 GRMZM2G069162 GRMZM2G069218 GRMZM2G069229 GRMZM2G069251
GRMZM2G069260 GRMZM2G069316 GRMZM2G069325 GRMZM2G069365 GRMZM2G069389 GRMZM2G069454 GRMZM2G069455 GRMZM2G069476 GRMZM2G069486 GRMZM2G069525 GRMZM2G069631 GRMZM2G069687 GRMZM2G069713 GRMZM2G069758 GRMZM2G069816 GRMZM2G069830 GRMZM2G069865 GRMZM2G069923 GRMZM2G069976 GRMZM2G070038 GRMZM2G070079 GRMZM2G070109 GRMZM2G070113 GRMZM2G070126 GRMZM2G070163
GRMZM2G070259 GRMZM2G070264 GRMZM2G070279 GRMZM2G070295 GRMZM2G070305 GRMZM2G070381 GRMZM2G070392 GRMZM2G070399 GRMZM2G070429 GRMZM2G070432 GRMZM2G070442 GRMZM2G070444 GRMZM2G070446 GRMZM2G070455 GRMZM2G070468 GRMZM2G070475 GRMZM2G070520 GRMZM2G070542 GRMZM2G070553 GRMZM2G070575 GRMZM2G070605 GRMZM2G070649 GRMZM2G070713 GRMZM2G070943 GRMZM2G071074
GRMZM2G071087 GRMZM2G071100 GRMZM2G071119 GRMZM2G071147 GRMZM2G071180 GRMZM2G071206 GRMZM2G071253 GRMZM2G071272 GRMZM2G071292 GRMZM2G071307 GRMZM2G071310 GRMZM2G071330 GRMZM2G071339 GRMZM2G071401 GRMZM2G071491 GRMZM2G071573 GRMZM2G071599 GRMZM2G071613 GRMZM2G071620 GRMZM2G071648 GRMZM2G071654 GRMZM2G071688 GRMZM2G071705 GRMZM2G071714 GRMZM2G071758
GRMZM2G071790 GRMZM2G071877 GRMZM2G071907 GRMZM2G072034 GRMZM2G072041 GRMZM2G072044 GRMZM2G072048 GRMZM2G072080 GRMZM2G072115 GRMZM2G072142 GRMZM2G072274 GRMZM2G072292 GRMZM2G072456 GRMZM2G072492 GRMZM2G072553 GRMZM2G072600 GRMZM2G072652 GRMZM2G072853 GRMZM2G072865 GRMZM2G072892 GRMZM2G072894 GRMZM2G072916 GRMZM2G072926 GRMZM2G073017 GRMZM2G073045
GRMZM2G073054 GRMZM2G073197 GRMZM2G073244 GRMZM2G073258 GRMZM2G073275 GRMZM2G073312 GRMZM2G073349 GRMZM2G073356 GRMZM2G073357 GRMZM2G073359 GRMZM2G073492 GRMZM2G073571 GRMZM2G073581 GRMZM2G073591 GRMZM2G073609 GRMZM2G073628 GRMZM2G073743 GRMZM2G073779 GRMZM2G073836 GRMZM2G073840 GRMZM2G073861 GRMZM2G073865 GRMZM2G073884 GRMZM2G073913 GRMZM2G073934
GRMZM2G073979 GRMZM2G074015 GRMZM2G074032 GRMZM2G074109 GRMZM2G074124 GRMZM2G074173 GRMZM2G074193 GRMZM2G074208 GRMZM2G074280 GRMZM2G074300 GRMZM2G074307 GRMZM2G074331 GRMZM2G074373 GRMZM2G074393 GRMZM2G074401 GRMZM2G074414 GRMZM2G074436 GRMZM2G074472 GRMZM2G074530 GRMZM2G074543 GRMZM2G074567 GRMZM2G074572 GRMZM2G074604 GRMZM2G074645 GRMZM2G074689
GRMZM2G074742 GRMZM2G074793 GRMZM2G074896 GRMZM2G074956 GRMZM2G074957 GRMZM2G074971 GRMZM2G074994 GRMZM2G075000 GRMZM2G075002 GRMZM2G075018 GRMZM2G075056 GRMZM2G075132 GRMZM2G075145 GRMZM2G075150 GRMZM2G075245 GRMZM2G075247 GRMZM2G075250 GRMZM2G075290 GRMZM2G075320 GRMZM2G075485 GRMZM2G075499 GRMZM2G075562 GRMZM2G075582 GRMZM2G075680 GRMZM2G075701
GRMZM2G075775 GRMZM2G075851 GRMZM2G075900 GRMZM2G075901 GRMZM2G075906 GRMZM2G075956 GRMZM2G075958 GRMZM2G075988 GRMZM2G076029 GRMZM2G076062 GRMZM2G076064 GRMZM2G076152 GRMZM2G076313 GRMZM2G076329 GRMZM2G076343 GRMZM2G076389 GRMZM2G076398 GRMZM2G076410 GRMZM2G076484 GRMZM2G076537 GRMZM2G076542 GRMZM2G076584 GRMZM2G076602 GRMZM2G076630 GRMZM2G076636
GRMZM2G076657 GRMZM2G076766 GRMZM2G076827 GRMZM2G076868 GRMZM2G076896 GRMZM2G076905 GRMZM2G076911 GRMZM2G076951 GRMZM2G077008 GRMZM2G077036 GRMZM2G077045 GRMZM2G077054 GRMZM2G077079 GRMZM2G077082 GRMZM2G077150 GRMZM2G077208 GRMZM2G077278 GRMZM2G077299 GRMZM2G077320 GRMZM2G077340 GRMZM2G077401 GRMZM2G077436 GRMZM2G077466 GRMZM2G077486 GRMZM2G077495
GRMZM2G077531 GRMZM2G077596 GRMZM2G077662 GRMZM2G077718 GRMZM2G077755 GRMZM2G077760 GRMZM2G077769 GRMZM2G077809 GRMZM2G077823 GRMZM2G077895 GRMZM2G077897 GRMZM2G077960 GRMZM2G077989 GRMZM2G078022 GRMZM2G078198 GRMZM2G078204 GRMZM2G078274 GRMZM2G078324 GRMZM2G078368 GRMZM2G078389 GRMZM2G078468 GRMZM2G078592 GRMZM2G078612 GRMZM2G078648 GRMZM2G078650
GRMZM2G078723 GRMZM2G078806 GRMZM2G078876 GRMZM2G078887 GRMZM2G078890 GRMZM2G078906 GRMZM2G078926 GRMZM2G079013 GRMZM2G079089 GRMZM2G079185 GRMZM2G079196 GRMZM2G079256 GRMZM2G079263 GRMZM2G079303 GRMZM2G079365 GRMZM2G079376 GRMZM2G079381 GRMZM2G079484 GRMZM2G079499 GRMZM2G079596 GRMZM2G079754 GRMZM2G079785 GRMZM2G079823 GRMZM2G079832 GRMZM2G079915
GRMZM2G079944 GRMZM2G079957 GRMZM2G079962 GRMZM2G080001 GRMZM2G080034 GRMZM2G080041 GRMZM2G080054 GRMZM2G080103 GRMZM2G080139 GRMZM2G080156 GRMZM2G080174 GRMZM2G080191 GRMZM2G080231 GRMZM2G080295 GRMZM2G080387 GRMZM2G080450 GRMZM2G080487 GRMZM2G080497 GRMZM2G080507 GRMZM2G080530 GRMZM2G080556 GRMZM2G080567 GRMZM2G080724 GRMZM2G080725 GRMZM2G080764
GRMZM2G080767 GRMZM2G080842 GRMZM2G080843 GRMZM2G080898 GRMZM2G080906 GRMZM2G080940 GRMZM2G081053 GRMZM2G081114 GRMZM2G081158 GRMZM2G081160 GRMZM2G081172 GRMZM2G081310 GRMZM2G081322 GRMZM2G081350 GRMZM2G081359 GRMZM2G081406 GRMZM2G081529 GRMZM2G081557 GRMZM2G081577 GRMZM2G081585 GRMZM2G081589 GRMZM2G081626 GRMZM2G081668 GRMZM2G081676 GRMZM2G081682
GRMZM2G081689 GRMZM2G081808 GRMZM2G081812 GRMZM2G081826 GRMZM2G081841 GRMZM2G081886 GRMZM2G081915 GRMZM2G081924 GRMZM2G081930 GRMZM2G081943 GRMZM2G081949 GRMZM2G082034 GRMZM2G082097 GRMZM2G082189 GRMZM2G082203 GRMZM2G082214 GRMZM2G082264 GRMZM2G082365 GRMZM2G082385 GRMZM2G082387 GRMZM2G082487 GRMZM2G082490 GRMZM2G082529 GRMZM2G082633 GRMZM2G082653
GRMZM2G082670 GRMZM2G082677 GRMZM2G082709 GRMZM2G082792 GRMZM2G082855 GRMZM2G082906 GRMZM2G082924 GRMZM2G082996 GRMZM2G083076 GRMZM2G083091 GRMZM2G083173 GRMZM2G083176 GRMZM2G083182 GRMZM2G083268 GRMZM2G083356 GRMZM2G083418 GRMZM2G083437 GRMZM2G083470 GRMZM2G083475 GRMZM2G083515 GRMZM2G083526 GRMZM2G083551 GRMZM2G083572 GRMZM2G083580 GRMZM2G083677
GRMZM2G083711 GRMZM2G083738 GRMZM2G083759 GRMZM2G083788 GRMZM2G083822 GRMZM2G083972 GRMZM2G083984 GRMZM2G084037 GRMZM2G084195 GRMZM2G084276 GRMZM2G084279 GRMZM2G084440 GRMZM2G084477 GRMZM2G084540 GRMZM2G084757 GRMZM2G084819 GRMZM2G084859 GRMZM2G084885 GRMZM2G084899 GRMZM2G084940 GRMZM2G084947 GRMZM2G085000 GRMZM2G085019 GRMZM2G085022 GRMZM2G085078
GRMZM2G085189 GRMZM2G085218 GRMZM2G085246 GRMZM2G085249 GRMZM2G085254 GRMZM2G085266 GRMZM2G085279 GRMZM2G085392 GRMZM2G085409 GRMZM2G085420 GRMZM2G085474 GRMZM2G085530 GRMZM2G085573 GRMZM2G085602 GRMZM2G085747 GRMZM2G085872 GRMZM2G085885 GRMZM2G085892 GRMZM2G085908 GRMZM2G085960 GRMZM2G085964 GRMZM2G086030 GRMZM2G086052 GRMZM2G086117 GRMZM2G086163
GRMZM2G086237 GRMZM2G086242 GRMZM2G086269 GRMZM2G086346 GRMZM2G086403 GRMZM2G086441 GRMZM2G086474 GRMZM2G086553 GRMZM2G086577 GRMZM2G086583 GRMZM2G086604 GRMZM2G086636 GRMZM2G086702 GRMZM2G086761 GRMZM2G086768 GRMZM2G086779 GRMZM2G086789 GRMZM2G086805 GRMZM2G086876 GRMZM2G086920 GRMZM2G086935 GRMZM2G087016 GRMZM2G087059 GRMZM2G087083 GRMZM2G087095
GRMZM2G087097 GRMZM2G087161 GRMZM2G087180 GRMZM2G087243 GRMZM2G087267 GRMZM2G087364 GRMZM2G087445 GRMZM2G087459 GRMZM2G087556 GRMZM2G087585 GRMZM2G087600 GRMZM2G087612 GRMZM2G087728 GRMZM2G087753 GRMZM2G087804 GRMZM2G087809 GRMZM2G087924 GRMZM2G087955 GRMZM2G088014 GRMZM2G088020 GRMZM2G088096 GRMZM2G088231 GRMZM2G088242 GRMZM2G088305 GRMZM2G088312
GRMZM2G088320 GRMZM2G088358 GRMZM2G088361 GRMZM2G088375 GRMZM2G088409 GRMZM2G088427 GRMZM2G088469 GRMZM2G088482 GRMZM2G088549 GRMZM2G088565 GRMZM2G088585 GRMZM2G088736 GRMZM2G088783 GRMZM2G088797 GRMZM2G088819 GRMZM2G088861 GRMZM2G088865 GRMZM2G088980 GRMZM2G089056 GRMZM2G089102 GRMZM2G089106 GRMZM2G089119 GRMZM2G089132 GRMZM2G089136 GRMZM2G089147
GRMZM2G089159 GRMZM2G089244 GRMZM2G089266 GRMZM2G089282 GRMZM2G089317 GRMZM2G089355 GRMZM2G089400 GRMZM2G089409 GRMZM2G089493 GRMZM2G089501 GRMZM2G089556 GRMZM2G089557 GRMZM2G089596 GRMZM2G089638 GRMZM2G089655 GRMZM2G089686 GRMZM2G089767 GRMZM2G089782 GRMZM2G089952 GRMZM2G089958 GRMZM2G089959 GRMZM2G090010 GRMZM2G090029 GRMZM2G090034 GRMZM2G090051
GRMZM2G090070 GRMZM2G090115 GRMZM2G090172 GRMZM2G090217 GRMZM2G090332 GRMZM2G090379 GRMZM2G090381 GRMZM2G090500 GRMZM2G090531 GRMZM2G090563 GRMZM2G090576 GRMZM2G090609 GRMZM2G090652 GRMZM2G090669 GRMZM2G090693 GRMZM2G090718 GRMZM2G090719 GRMZM2G090738 GRMZM2G090981 GRMZM2G091020 GRMZM2G091044 GRMZM2G091069 GRMZM2G091119 GRMZM2G091143 GRMZM2G091226
GRMZM2G091235 GRMZM2G091243 GRMZM2G091278 GRMZM2G091358 GRMZM2G091490 GRMZM2G091494 GRMZM2G091540 GRMZM2G091578 GRMZM2G091621 GRMZM2G091811 GRMZM2G091845 GRMZM2G091891 GRMZM2G091980 GRMZM2G092003 GRMZM2G092021 GRMZM2G092101 GRMZM2G092125 GRMZM2G092146 GRMZM2G092198 GRMZM2G092311 GRMZM2G092325 GRMZM2G092338 GRMZM2G092415 GRMZM2G092533 GRMZM2G092568
GRMZM2G092592 GRMZM2G092604 GRMZM2G092669 GRMZM2G092679 GRMZM2G092718 GRMZM2G092747 GRMZM2G092752 GRMZM2G092758 GRMZM2G092813 GRMZM2G092862 GRMZM2G092877 GRMZM2G092888 GRMZM2G092923 GRMZM2G092945 GRMZM2G092947 GRMZM2G092973 GRMZM2G092991 GRMZM2G093010 GRMZM2G093032 GRMZM2G093035 GRMZM2G093038 GRMZM2G093065 GRMZM2G093070 GRMZM2G093096 GRMZM2G093101
GRMZM2G093119 GRMZM2G093125 GRMZM2G093157 GRMZM2G093305 GRMZM2G093316 GRMZM2G093404 GRMZM2G093436 GRMZM2G093446 GRMZM2G093451 GRMZM2G093526 GRMZM2G093647 GRMZM2G093660 GRMZM2G093705 GRMZM2G093729 GRMZM2G093744 GRMZM2G093776 GRMZM2G093826 GRMZM2G093858 GRMZM2G093999 GRMZM2G094074 GRMZM2G094077 GRMZM2G094083 GRMZM2G094165 GRMZM2G094168 GRMZM2G094241
GRMZM2G094273 GRMZM2G094328 GRMZM2G094352 GRMZM2G094360 GRMZM2G094390 GRMZM2G094543 GRMZM2G094589 GRMZM2G094595 GRMZM2G094602 GRMZM2G094632 GRMZM2G094664 GRMZM2G094692 GRMZM2G094699 GRMZM2G094884 GRMZM2G094928 GRMZM2G094939 GRMZM2G094955 GRMZM2G095025 GRMZM2G095141 GRMZM2G095164 GRMZM2G095185 GRMZM2G095255 GRMZM2G095299 GRMZM2G095302 GRMZM2G095363
GRMZM2G095382 GRMZM2G095389 GRMZM2G095492 GRMZM2G095552 GRMZM2G095598 GRMZM2G095611 GRMZM2G095663 GRMZM2G095695 GRMZM2G095727 GRMZM2G095798 GRMZM2G095807 GRMZM2G095964 GRMZM2G095969 GRMZM2G096016 GRMZM2G096064 GRMZM2G096090 GRMZM2G096100 GRMZM2G096171 GRMZM2G096355 GRMZM2G096365 GRMZM2G096367 GRMZM2G096389 GRMZM2G096395 GRMZM2G096548 GRMZM2G096596
GRMZM2G096693 GRMZM2G096806 GRMZM2G096824 GRMZM2G096909 GRMZM2G096972 GRMZM2G097059 GRMZM2G097089 GRMZM2G097122 GRMZM2G097277 GRMZM2G097340 GRMZM2G097342 GRMZM2G097434 GRMZM2G097568 GRMZM2G097593 GRMZM2G097628 GRMZM2G097636 GRMZM2G097638 GRMZM2G097683 GRMZM2G097706 GRMZM2G097768 GRMZM2G097802 GRMZM2G097856 GRMZM2G097981 GRMZM2G097983 GRMZM2G098015
GRMZM2G098058 GRMZM2G098078 GRMZM2G098079 GRMZM2G098088 GRMZM2G098099 GRMZM2G098128 GRMZM2G098187 GRMZM2G098438 GRMZM2G098569 GRMZM2G098637 GRMZM2G098643 GRMZM2G098679 GRMZM2G098697 GRMZM2G098796 GRMZM2G098800 GRMZM2G098875 GRMZM2G098900 GRMZM2G098904 GRMZM2G098988 GRMZM2G099023 GRMZM2G099045 GRMZM2G099074 GRMZM2G099092 GRMZM2G099130 GRMZM2G099166
GRMZM2G099172 GRMZM2G099186 GRMZM2G099187 GRMZM2G099191 GRMZM2G099207 GRMZM2G099253 GRMZM2G099317 GRMZM2G099319 GRMZM2G099413 GRMZM2G099420 GRMZM2G099425 GRMZM2G099466 GRMZM2G099474 GRMZM2G099528 GRMZM2G099529 GRMZM2G099598 GRMZM2G099609 GRMZM2G099619 GRMZM2G099622 GRMZM2G099630 GRMZM2G099666 GRMZM2G099669 GRMZM2G099765 GRMZM2G099780 GRMZM2G099817
GRMZM2G099875 GRMZM2G099944 GRMZM2G099960 GRMZM2G099978 GRMZM2G099984 GRMZM2G099987 GRMZM2G100012 GRMZM2G100090 GRMZM2G100121 GRMZM2G100288 GRMZM2G100318 GRMZM2G100328 GRMZM2G100419 GRMZM2G100454 GRMZM2G100462 GRMZM2G100484 GRMZM2G100560 GRMZM2G100579 GRMZM2G100629 GRMZM2G100707 GRMZM2G100709 GRMZM2G100809 GRMZM2G100881 GRMZM2G100911 GRMZM2G100979
GRMZM2G101007 GRMZM2G101024 GRMZM2G101060 GRMZM2G101116 GRMZM2G101125 GRMZM2G101245 GRMZM2G101271 GRMZM2G101390 GRMZM2G101393 GRMZM2G101480 GRMZM2G101499 GRMZM2G101502 GRMZM2G101545 GRMZM2G101605 GRMZM2G101617 GRMZM2G101682 GRMZM2G101693 GRMZM2G101711 GRMZM2G101806 GRMZM2G101818 GRMZM2G101852 GRMZM2G101875 GRMZM2G101900 GRMZM2G101920 GRMZM2G101926
GRMZM2G101928 GRMZM2G102047 GRMZM2G102056 GRMZM2G102069 GRMZM2G102075 GRMZM2G102160 GRMZM2G102161 GRMZM2G102163 GRMZM2G102183 GRMZM2G102225 GRMZM2G102242 GRMZM2G102243 GRMZM2G102255 GRMZM2G102349 GRMZM2G102490 GRMZM2G102494 GRMZM2G102497 GRMZM2G102521 GRMZM2G102548 GRMZM2G102560 GRMZM2G102596 GRMZM2G102605 GRMZM2G102657 GRMZM2G102674 GRMZM2G102692
GRMZM2G102693 GRMZM2G102711 GRMZM2G102770 GRMZM2G102802 GRMZM2G102845 GRMZM2G102851 GRMZM2G102860 GRMZM2G102912 GRMZM2G102946 GRMZM2G102985 GRMZM2G103128 GRMZM2G103197 GRMZM2G103258 GRMZM2G103270 GRMZM2G103276 GRMZM2G103479 GRMZM2G103579 GRMZM2G103599 GRMZM2G103617 GRMZM2G103755 GRMZM2G103759 GRMZM2G103773 GRMZM2G103793 GRMZM2G103825 GRMZM2G103881
GRMZM2G103902 GRMZM2G103955 GRMZM2G103983 GRMZM2G104012 GRMZM2G104017 GRMZM2G104078 GRMZM2G104088 GRMZM2G104118 GRMZM2G104124 GRMZM2G104133 GRMZM2G104176 GRMZM2G104260 GRMZM2G104269 GRMZM2G104286 GRMZM2G104299 GRMZM2G104316 GRMZM2G104325 GRMZM2G104347 GRMZM2G104377 GRMZM2G104384 GRMZM2G104394 GRMZM2G104410 GRMZM2G104419 GRMZM2G104443 GRMZM2G104449
GRMZM2G104489 GRMZM2G104494 GRMZM2G104511 GRMZM2G104529 GRMZM2G104542 GRMZM2G104581 GRMZM2G104618 GRMZM2G104620 GRMZM2G104632 GRMZM2G104676 GRMZM2G104741 GRMZM2G104836 GRMZM2G104918 GRMZM2G104920 GRMZM2G104942 GRMZM2G104999 GRMZM2G105005 GRMZM2G105025 GRMZM2G105137 GRMZM2G105140 GRMZM2G105167 GRMZM2G105180 GRMZM2G105335 GRMZM2G105387 GRMZM2G105400
GRMZM2G105473 GRMZM2G105494 GRMZM2G105510 GRMZM2G105587 GRMZM2G105631 GRMZM2G105682 GRMZM2G105775 GRMZM2G105787 GRMZM2G105791 GRMZM2G105827 GRMZM2G105834 GRMZM2G105844 GRMZM2G105874 GRMZM2G105909 GRMZM2G105987 GRMZM2G105991 GRMZM2G105996 GRMZM2G106017 GRMZM2G106061 GRMZM2G106092 GRMZM2G106105 GRMZM2G106143 GRMZM2G106235 GRMZM2G106308 GRMZM2G106412
GRMZM2G106413 GRMZM2G106420 GRMZM2G106459 GRMZM2G106526 GRMZM2G106578 GRMZM2G106590 GRMZM2G106647 GRMZM2G106694 GRMZM2G106703 GRMZM2G106781 GRMZM2G106807 GRMZM2G106834 GRMZM2G106881 GRMZM2G106903 GRMZM2G106960 GRMZM2G107003 GRMZM2G107092 GRMZM2G107152 GRMZM2G107187 GRMZM2G107196 GRMZM2G107199 GRMZM2G107322 GRMZM2G107377 GRMZM2G107388 GRMZM2G107417
GRMZM2G107457 GRMZM2G107463 GRMZM2G107473 GRMZM2G107479 GRMZM2G107481 GRMZM2G107495 GRMZM2G107499 GRMZM2G107501 GRMZM2G107532 GRMZM2G107556 GRMZM2G107557 GRMZM2G107560 GRMZM2G107591 GRMZM2G107616 GRMZM2G107686 GRMZM2G107721 GRMZM2G107737 GRMZM2G107838 GRMZM2G107968 GRMZM2G107984 GRMZM2G108008 GRMZM2G108084 GRMZM2G108138 GRMZM2G108147 GRMZM2G108149
GRMZM2G108258 GRMZM2G108273 GRMZM2G108410 GRMZM2G108418 GRMZM2G108482 GRMZM2G108600 GRMZM2G108624 GRMZM2G108655 GRMZM2G108663 GRMZM2G108677 GRMZM2G108849 GRMZM2G108861 GRMZM2G108865 GRMZM2G108904 GRMZM2G108981 GRMZM2G109009 GRMZM2G109175 GRMZM2G109221 GRMZM2G109229 GRMZM2G109244 GRMZM2G109326 GRMZM2G109327 GRMZM2G109496 GRMZM2G109509 GRMZM2G109526
GRMZM2G109560 GRMZM2G109566 GRMZM2G109776 GRMZM2G109805 GRMZM2G109842 GRMZM2G109869 GRMZM2G109881 GRMZM2G109967 GRMZM2G109987 GRMZM2G110027 GRMZM2G110063 GRMZM2G110066 GRMZM2G110080 GRMZM2G110119 GRMZM2G110131 GRMZM2G110145 GRMZM2G110168 GRMZM2G110172 GRMZM2G110195 GRMZM2G110258 GRMZM2G110287 GRMZM2G110295 GRMZM2G110298 GRMZM2G110306 GRMZM2G110330
GRMZM2G110368 GRMZM2G110579 GRMZM2G110622 GRMZM2G110681 GRMZM2G110714 GRMZM2G110739 GRMZM2G110816 GRMZM2G110851 GRMZM2G110897 GRMZM2G110913 GRMZM2G110922 GRMZM2G110932 GRMZM2G110976 GRMZM2G110988 GRMZM2G110997 GRMZM2G111132 GRMZM2G111152 GRMZM2G111172 GRMZM2G111216 GRMZM2G111232 GRMZM2G111261 GRMZM2G111304 GRMZM2G111324 GRMZM2G111394 GRMZM2G111428
GRMZM2G111441 GRMZM2G111455 GRMZM2G111462 GRMZM2G111475 GRMZM2G111482 GRMZM2G111521 GRMZM2G111657 GRMZM2G111666 GRMZM2G111679 GRMZM2G111697 GRMZM2G111706 GRMZM2G111731 GRMZM2G111770 GRMZM2G111774 GRMZM2G111886 GRMZM2G111903 GRMZM2G111906 GRMZM2G111912 GRMZM2G111954 GRMZM2G112003 GRMZM2G112039 GRMZM2G112172 GRMZM2G112198 GRMZM2G112278 GRMZM2G112366
GRMZM2G112524 GRMZM2G112530 GRMZM2G112548 GRMZM2G112598 GRMZM2G112617 GRMZM2G112629 GRMZM2G112659 GRMZM2G112792 GRMZM2G112830 GRMZM2G112865 GRMZM2G112991 GRMZM2G113002 GRMZM2G113060 GRMZM2G113064 GRMZM2G113135 GRMZM2G113137 GRMZM2G113235 GRMZM2G113238 GRMZM2G113252 GRMZM2G113319 GRMZM2G113372 GRMZM2G113400 GRMZM2G113480 GRMZM2G113512 GRMZM2G113532
GRMZM2G113549 GRMZM2G113579 GRMZM2G113583 GRMZM2G113603 GRMZM2G113662 GRMZM2G113742 GRMZM2G113750 GRMZM2G113790 GRMZM2G113840 GRMZM2G113860 GRMZM2G113866 GRMZM2G113899 GRMZM2G113911 GRMZM2G113928 GRMZM2G113950 GRMZM2G113967 GRMZM2G114046 GRMZM2G114048 GRMZM2G114057 GRMZM2G114107 GRMZM2G114129 GRMZM2G114131 GRMZM2G114182 GRMZM2G114192 GRMZM2G114234
GRMZM2G114315 GRMZM2G114325 GRMZM2G114371 GRMZM2G114471 GRMZM2G114550 GRMZM2G114575 GRMZM2G114578 GRMZM2G114584 GRMZM2G114619 GRMZM2G114642 GRMZM2G114675 GRMZM2G114680 GRMZM2G114706 GRMZM2G114772 GRMZM2G114793 GRMZM2G114841 GRMZM2G114850 GRMZM2G114861 GRMZM2G114888 GRMZM2G114895 GRMZM2G114998 GRMZM2G115025 GRMZM2G115065 GRMZM2G115131 GRMZM2G115152
GRMZM2G115162 GRMZM2G115260 GRMZM2G115304 GRMZM2G115420 GRMZM2G115422 GRMZM2G115499 GRMZM2G115660 GRMZM2G115707 GRMZM2G115812 GRMZM2G115825 GRMZM2G115859 GRMZM2G115870 GRMZM2G115975 GRMZM2G115988 GRMZM2G116053 GRMZM2G116079 GRMZM2G116167 GRMZM2G116411 GRMZM2G116434 GRMZM2G116461 GRMZM2G116514 GRMZM2G116538 GRMZM2G116586 GRMZM2G116614 GRMZM2G116620
GRMZM2G116635 GRMZM2G116640 GRMZM2G116646 GRMZM2G116671 GRMZM2G116675 GRMZM2G116681 GRMZM2G116700 GRMZM2G116831 GRMZM2G116840 GRMZM2G116872 GRMZM2G116885 GRMZM2G116952 GRMZM2G117064 GRMZM2G117146 GRMZM2G117164 GRMZM2G117228 GRMZM2G117335 GRMZM2G117357 GRMZM2G117369 GRMZM2G117412 GRMZM2G117430 GRMZM2G117436 GRMZM2G117444 GRMZM2G117614 GRMZM2G117627
GRMZM2G117632 GRMZM2G117680 GRMZM2G117746 GRMZM2G117763 GRMZM2G117779 GRMZM2G117796 GRMZM2G117804 GRMZM2G117836 GRMZM2G117858 GRMZM2G117865 GRMZM2G117870 GRMZM2G117961 GRMZM2G117989 GRMZM2G118063 GRMZM2G118074 GRMZM2G118082 GRMZM2G118104 GRMZM2G118109 GRMZM2G118286 GRMZM2G118316 GRMZM2G118345 GRMZM2G118366 GRMZM2G118409 GRMZM2G118437 GRMZM2G118467
GRMZM2G118497 GRMZM2G118599 GRMZM2G118628 GRMZM2G118636 GRMZM2G118657 GRMZM2G118690 GRMZM2G118731 GRMZM2G118766 GRMZM2G118957 GRMZM2G119023 GRMZM2G119071 GRMZM2G119127 GRMZM2G119175 GRMZM2G119246 GRMZM2G119359 GRMZM2G119465 GRMZM2G119485 GRMZM2G119494 GRMZM2G119513 GRMZM2G119516 GRMZM2G119517 GRMZM2G119527 GRMZM2G119547 GRMZM2G119578 GRMZM2G119640
GRMZM2G119650 GRMZM2G119717 GRMZM2G119720 GRMZM2G119722 GRMZM2G119759 GRMZM2G119850 GRMZM2G119921 GRMZM2G119941 GRMZM2G120035 GRMZM2G120167 GRMZM2G120173 GRMZM2G120202 GRMZM2G120271 GRMZM2G120305 GRMZM2G120320 GRMZM2G120401 GRMZM2G120408 GRMZM2G120432 GRMZM2G120574 GRMZM2G120578 GRMZM2G120631 GRMZM2G120657 GRMZM2G120724 GRMZM2G120784 GRMZM2G120794
GRMZM2G120954 GRMZM2G120962 GRMZM2G120971 GRMZM2G121115 GRMZM2G121176 GRMZM2G121186 GRMZM2G121208 GRMZM2G121236 GRMZM2G121333 GRMZM2G121398 GRMZM2G121452 GRMZM2G121458 GRMZM2G121514 GRMZM2G121520 GRMZM2G121546 GRMZM2G121649 GRMZM2G121683 GRMZM2G121704 GRMZM2G121820 GRMZM2G121878 GRMZM2G121942 GRMZM2G122003 GRMZM2G122053 GRMZM2G122135 GRMZM2G122139
GRMZM2G122160 GRMZM2G122172 GRMZM2G122187 GRMZM2G122251 GRMZM2G122274 GRMZM2G122277 GRMZM2G122280 GRMZM2G122284 GRMZM2G122306 GRMZM2G122324 GRMZM2G122337 GRMZM2G122340 GRMZM2G122418 GRMZM2G122437 GRMZM2G122476 GRMZM2G122577 GRMZM2G122615 GRMZM2G122656 GRMZM2G122670 GRMZM2G122816 GRMZM2G122850 GRMZM2G122871 GRMZM2G122873 GRMZM2G122935 GRMZM2G122965
GRMZM2G123029 GRMZM2G123063 GRMZM2G123096 GRMZM2G123104 GRMZM2G123128 GRMZM2G123140 GRMZM2G123143 GRMZM2G123234 GRMZM2G123480 GRMZM2G123489 GRMZM2G123499 GRMZM2G123519 GRMZM2G123544 GRMZM2G123550 GRMZM2G123558 GRMZM2G123624 GRMZM2G123644 GRMZM2G123652 GRMZM2G123719 GRMZM2G123776 GRMZM2G123838 GRMZM2G123860 GRMZM2G123866 GRMZM2G123909 GRMZM2G123940
GRMZM2G123977 GRMZM2G124026 GRMZM2G124037 GRMZM2G124042 GRMZM2G124066 GRMZM2G124070 GRMZM2G124096 GRMZM2G124143 GRMZM2G124207 GRMZM2G124274 GRMZM2G124297 GRMZM2G124339 GRMZM2G124371 GRMZM2G124377 GRMZM2G124409 GRMZM2G124421 GRMZM2G124441 GRMZM2G124509 GRMZM2G124550 GRMZM2G124553 GRMZM2G124566 GRMZM2G124567 GRMZM2G124576 GRMZM2G124667 GRMZM2G124671
GRMZM2G124701 GRMZM2G124715 GRMZM2G124718 GRMZM2G124758 GRMZM2G124802 GRMZM2G124876 GRMZM2G124919 GRMZM2G124975 GRMZM2G125023 GRMZM2G125034 GRMZM2G125054 GRMZM2G125081 GRMZM2G125092 GRMZM2G125095 GRMZM2G125140 GRMZM2G125216 GRMZM2G125243 GRMZM2G125271 GRMZM2G125339 GRMZM2G125350 GRMZM2G125359 GRMZM2G125378 GRMZM2G125482 GRMZM2G125495 GRMZM2G125648

Regulon: GRMZM2G017087 targets
Family: TALE
